Cytoskeleton organisation > nuclear dynamics > nuclear shape determination > lamin-like protein (CRWN)
Coffea canephora, MapMan bin assignment (PLAZA 5.0)

Identifier: 20.4.3.1
Parent bin: Cytoskeleton organisation > nuclear dynamics > nuclear shape determination

Genes assigned to this bin (3):
- Cc11_g10760
- Cc07_g05040
- Cc07_g07520
